Pathway: ABC transporters - Actinoplanes friuliensis
KEGG pathway afs02010
Organism: Actinoplanes friuliensis (Prokaryotes > Bacteria > Actinomycetota > Actinoplanes)
Genes are placed on KEGG's reference pathway by orthology. The organism may not use every step.
Class: Environmental Information Processing > Membrane transport

## Interactions and regulation (reference wiring, genes placed by orthology)
  Key: -> activation, -| inhibition, => induced expression, =| repressed expression, --- binding, -+- dissociation, ..> indirect effect, -/- lost interaction, ... state change.
  Orthophosphate is linked to the complex of AFR_40780 [pstB] + AFR_40775 [pstA] + AFR_40770 [pstC] + AFR_40765 [pstS]/AFR_18060 [pstS] (relation type not given)
  Teichoic acid is linked to the complex of AFR_02285 [tagH] + AFR_02290 [tagG] (relation type not given)
  Taurine is linked to the complex of AFR_24415 [tauB] + AFR_24425 [tauC] + AFR_24420 [tauA] (relation type not given)
  Alkanesulfonate is linked to the complex of AFR_32750 [ssuB] group (AFR_32750 [ssuB], AFR_22255 [ssuB], AFR_22315 [ssuB], AFR_38445 [ssuB]) + AFR_32760 [ssuC] group (AFR_32760 [ssuC], AFR_22250 [ssuC], AFR_22310 [ssuC], AFR_38450 [ssuC]) + AFR_32755 [ssuA] group (AFR_32755 [ssuA], AFR_22270 [ssuA], AFR_22305 [ssuA], AFR_22260 [ssuA], AFR_38440 [ssuA]) (relation type not given)
  Lipo-oligosaccharide is linked to the complex of AFR_08180 [nodI] + AFR_08185 [nodJ]/AFR_08190 [nodJ] (relation type not given)
  Oleandomycin is linked to the complex of AFR_03050 [oleC4] + AFR_03045 [oleC5] (relation type not given)
  Spermidine/Putrescine is linked to the complex of AFR_06655 [potA] + AFR_06645 [potB] + AFR_06640 [potC] + AFR_06650 [potD] (relation type not given)
  Fe3+ is linked to the complex of AFR_24385 [afuC] + AFR_24390 [afuB] + AFR_24395 [afuA] (relation type not given)
  Molybdate is linked to the complex of AFR_33300 [modC] + AFR_33295 [modB] + AFR_33290 [modA] (relation type not given)
  L-Glutamate is linked to the complex of AFR_35605 [gluA] + AFR_35620 [gluD] + AFR_35615 [gluC] + AFR_35610 [gluB] (relation type not given)
  Maltose/Maltodextrin is linked to AFR_02255 [msmX] group (AFR_02255 [msmX], AFR_41085 [msmX], AFR_37915 [msmX], AFR_11410 [msmX], AFR_18215 [msmX]) (relation type not given)
  Betaine/Choline/L-Proline is linked to the complex of AFR_18450 [proV] + AFR_18445 [proW] + AFR_28115 [proX]/AFR_28140 [proX]/AFR_18440 [proX] (relation type not given)
  Betaine/Choline/L-Proline is linked to the complex of AFR_41435 [opuA] + AFR_41425 [opuBD]/AFR_41430 [opuBD] + AFR_41420 [opuC] (relation type not given)
  Galactose oligosaccharide/Cyclomaltodextrin/Maltodextrin is linked to the complex of AFR_02255 [msmX] group + AFR_19400 [ganQ] + AFR_19395 [ganP] + AFR_19390 [cycB] (relation type not given)
  L-Valine/L-Leucine/L-Isoleucine is linked to the complex of AFR_38865 [livF]/AFR_10410 [livF]/AFR_18330 [livF] + AFR_10405 [livG]/AFR_38860 [livG]/AFR_18325 [livG] + AFR_38875 [livM]/AFR_10400 [livM]/AFR_18320 [livM] + AFR_10395 [livH]/AFR_38870 [livH]/AFR_18315 [livH] + AFR_10390 [livK] group (AFR_10390 [livK], AFR_04755 [livK], AFR_20400 [livK], AFR_18310 [livK], AFR_38880 [livK]) (relation type not given)
  Melibiose/Raffinose/Isomaltotriose is linked to the complex of AFR_02255 [msmX] group + AFR_13200 [msmG] group (AFR_13200 [msmG], AFR_14785 [msmG], AFR_22435 [msmG], AFR_19335 [msmG], AFR_17995 [msmG], AFR_15300 [msmG], AFR_14360 [msmG]) + AFR_13195 [msmF] group (AFR_13195 [msmF], AFR_14780 [msmF], AFR_22440 [msmF], AFR_19340 [msmF], AFR_17990 [msmF], AFR_15305 [msmF], AFR_14355 [msmF]) + AFR_13190 [msmE] group (AFR_13190 [msmE], AFR_14350 [msmE], AFR_14775 [msmE], AFR_22445 [msmE], AFR_19345 [msmE], AFR_17985 [msmE], AFR_15310 [msmE]) (relation type not given)
  Mannitol/D-Sorbitol is linked to the complex of AFR_02255 [msmX] group + AFR_02875 [smoG]/AFR_25400 [smoG] + AFR_02870 [smoF]/AFR_25405 [smoF] + AFR_02865 [smoE]/AFR_25410 [smoE] (relation type not given)
  D-Methionine is linked to the complex of AFR_20425 [metN] + AFR_20430 [metI] + AFR_20435 [metQ] (relation type not given)
  Urea is linked to the complex of AFR_30975 [urtE] + AFR_30980 [urtD] + AFR_30985 [urtC] + AFR_30990 [urtB] + AFR_30995 [urtA] (relation type not given)
  Sucrose/Maltose/alpha,alpha-Trehalose is linked to the complex of AFR_23965 [aglE] + AFR_02255 [msmX] group + AFR_23975 [aglG] + AFR_23970 [aglF] (relation type not given)
  Aldotetraouronic acid is linked to the complex of AFR_17620 [lplC] + AFR_17615 [lplB] + AFR_17610 [lplA] (relation type not given)
  Oligopeptide is linked to the complex of AFR_05050 [oppF] + AFR_05045 [oppD] + AFR_05040 [oppC] + AFR_05035 [oppB] + AFR_05030 [oppA] (relation type not given)
  alpha,alpha-Trehalose/Maltose is linked to the complex of AFR_11405 [thuG] + AFR_11400 [thuF] + AFR_11395 [thuE] (relation type not given)
  N-Acetyl-D-glucosamine is linked to the complex of AFR_11210 [ngcG]/AFR_34700 [ngcG] + AFR_11205 [ngcF]/AFR_34705 [ngcF] + AFR_11200 [ngcE]/AFR_34710 [ngcE] (relation type not given)
  Cellobiose is linked to the complex of AFR_02255 [msmX] group + AFR_36915 [cebG] + AFR_36920 [cebF] + AFR_36925 [cebE]/AFR_31140 [cebE] (relation type not given)
  alpha-1,5-L-Arabinobiose/alpha-1,5-L-Arabinotriose/alpha-1,5-L-Arabinotetraose is linked to AFR_02255 [msmX] group (relation type not given)
  Chitobiose is linked to the complex of AFR_11195 [dasC]/AFR_30865 [dasC] + AFR_11190 [dasB]/AFR_30870 [dasB] + AFR_11185 [dasA]/AFR_30875 [dasA] + AFR_02255 [msmX] group (relation type not given)
  Coelichelin/Fe-enterobactin is linked to the complex of AFR_23615 [fagD]/AFR_07890 [fagD]/AFR_32290 [fagD] + AFR_07855 [fepD]/AFR_23620 [fepD]/AFR_32285 [fepD] + AFR_07865 [fepC]/AFR_23630 [fepC]/AFR_32275 [fepC] + AFR_07860 [fepG]/AFR_23625 [fepG]/AFR_32280 [fepG] (relation type not given)
  Fe(III)hydroxamate is linked to the complex of AFR_16650 [fhuD] + AFR_16655 [fhuB] + AFR_16645 [fhuC] (relation type not given)
  D-Glucose/D-Mannose is linked to AFR_02255 [msmX] group (relation type not given)
  Adenosine/Inosine/Uridine is linked to the complex of AFR_39590 [bmpA] + AFR_39575 [nupC] + AFR_39585 [nupA] + AFR_39580 [nupB] (relation type not given)
  Zinc cation is linked to the complex of AFR_08085 [znuC] + AFR_08080 [znuB] + AFR_08090 [znuA] (relation type not given)
  D-Xylose is linked to the complex of AFR_04895 [xylG]/AFR_16220 [xylG]/AFR_25465 [xylG] + AFR_04890 [xylH]/AFR_16225 [xylH]/AFR_25470 [xylH] + AFR_37185 [xylF] group (AFR_37185 [xylF], AFR_04900 [xylF], AFR_16215 [xylF], AFR_24165 [xylF], AFR_25460 [xylF]) (relation type not given)
  AI-2/D-Ribose/D-Xylose is linked to the complex of AFR_08205 [rbsA]/AFR_13075 [rbsA] + AFR_08210 [rbsC]/AFR_13070 [rbsC]/AFR_33870 [rbsC] + AFR_08215 [rbsB]/AFR_13065 [rbsB]/AFR_33865 [rbsB] (relation type not given)
  D-Galactofuranose is linked to the complex of AFR_18940 [ytfQ]/AFR_02455 [ytfQ] + AFR_02445 [ytfR]/AFR_18945 [ytfR] + AFR_18955 [ytfT] group (AFR_18955 [ytfT], AFR_02440 [ytfT], AFR_02435 [ytfT], AFR_18950 [ytfT]) (relation type not given)
  Cobalt ion is linked to the complex of AFR_19530 [cbiQ] + AFR_19540 [cbiM] + AFR_19525 [cbiO] + AFR_19535 [cbiN] (relation type not given)
  Nickel is linked to the complex of AFR_19530 [cbiQ] + AFR_19540 [cbiM] + AFR_19525 [cbiO] (relation type not given)
  D-Fructose is linked to the complex of AFR_03225 [frcA]/AFR_17160 [frcA] + AFR_03220 [frcC]/AFR_17155 [frcC] + AFR_03215 [frcB]/AFR_17150 [frcB] (relation type not given)
  D-Rhamnose is linked to the complex of AFR_03265 [rhaT] + AFR_03255 [rhaQ] + AFR_03260 [rhaP] + AFR_03250 [rhaS] (relation type not given)
  Biotin is linked to AFR_08040 [ecfT] (relation type not given)

## Genes
  AFR_24420: putative ABC transporter substrate-binding protein [K15551]
  AFR_24425: ABC transporter permease [K15552]
  AFR_24415: putative ABC transporter ATP-binding protein [K10831; EC 7.6.2.7]
  AFR_32755: NMT1/THI5 like domain-containing protein [K15553]
  AFR_22270: nitrate/sulfonate/bicarbonate ABC transporter periplasmic protein [K15553]
  AFR_22305: aliphatic sulfonates family ABC transporter, periplasmic ligand-binding protein [K15553]
  AFR_22260: nitrate/sulfonate/bicarbonate family ABC transporter periplasmic ligand binding protein [K15553]
  AFR_38440: putative ABC transporter substrate-binding protein [K15553]
  AFR_32760: sulfonate ABC transporter permease [K15554]
  AFR_22250: binding-protein-dependent transport systems inner membrane component [K15554]
  AFR_22310: binding-protein-dependent transport systems inner membrane component [K15554]
  AFR_38450: ABC transporter permease [K15554]
  AFR_32750: Fe(3+)-transporting ATPase [K15555; EC 7.6.2.14]
  AFR_22255: ABC transporter ATP-binding protein [K15555; EC 7.6.2.14]
  AFR_22315: ABC transporter-like protein [K15555; EC 7.6.2.14]
  AFR_38445: sulfonate/nitrate/taurine transport system ATP-binding protein [K15555; EC 7.6.2.14]
  AFR_33290: molybdenum ABC transporter periplasmic substrate-binding protein [K02020]
  AFR_33295: molybdate ABC transporter, inner membrane subunit [K02018]
  AFR_33300: ABC transporter [K02017; EC 7.3.2.5]
  AFR_24395: extracellular solute-binding protein family 1 protein [K02012]
  AFR_24390: binding-protein-dependent transport systems inner membrane component [K02011]
  AFR_24385: ABC transporter [K02010; EC 7.2.2.7]
  AFR_06650: Spermidine/putrescine-binding periplasmic protein 2 [K11069]
  AFR_06640: ABC transporter permease [K11070]
  AFR_06645: ABC transporter permease [K11071]
  AFR_06655: spermidine/putrescine ABC transporter ATPase [K11072; EC 7.6.2.11]
  AFR_28115: glycine betaine ABC transporter substrate-binding protein [K02002]
  AFR_28140: glycine betaine ABC transporter substrate-binding protein [K02002]
  AFR_18440: proline/glycine betaine ABC transporter periplasmic component-like protein [K02002]
  AFR_18445: binding-protein-dependent transporter inner membrane component [K02001]
  AFR_18450: glycine betaine/L-proline ABC transporter ATPase [K02000; EC 7.6.2.9]
  AFR_41420: Glycine betaine/carnitine/choline-binding protein [K05845]
  AFR_41425: binding-protein-dependent transport systems inner membrane component [K05846]
  AFR_41430: binding-protein-dependent transport system inner membrane protein [K05846]
  AFR_41435: spermidine/putrescine import ATP-binding protein potA [K05847; EC 7.6.2.9]
  AFR_02255: ABC transporter-like protein [K10112; EC 7.5.2.-]
  AFR_41085: spermidine/putrescine import ATP-binding protein potA [K10112; EC 7.5.2.-]
  AFR_37915: ABC transporter-like protein [K10112; EC 7.5.2.-]
  AFR_11410: ABC transporter-like protein [K10112; EC 7.5.2.-]
  AFR_18215: ABC transporter-like protein [K10112; EC 7.5.2.-]
  AFR_19390: putative ABC transporter substrate-binding protein [K15770]
  AFR_19395: ABC transporter permease [K15771]
  AFR_19400: binding-protein-dependent transport systems inner membrane component [K15772]
  AFR_13190: extracellular solute-binding protein [K10117]
  AFR_14350: family 1 extracellular solute-binding protein [K10117]
  AFR_14775: family 1 extracellular solute-binding protein [K10117]
  AFR_22445: putative ABC transporter substrate-binding protein [K10117]
  AFR_19345: extracellular solute-binding protein family 1 protein [K10117]
  AFR_17985: family 1 extracellular solute-binding protein [K10117]
  AFR_15310: putative ABC transporter substrate-binding protein [K10117]
  AFR_13195: binding-protein-dependent transport system inner membrane protein [K10118]
  AFR_14780: Maltose or maltodextrin ABC transporter, permease protein MalF [K10118]
  AFR_22440: putative ABC transporter permease protein yurN [K10118]
  AFR_19340: binding-protein-dependent transport systems inner membrane component [K10118]
  AFR_17990: binding-protein-dependent transport protein [K10118]
  AFR_15305: sn-glycerol-3-phosphate transport system permease protein ugpA [K10118]
  AFR_14355: carbohydrate ABC transporter membrane protein [K10118]
  AFR_13200: binding-protein-dependent transport system inner membrane protein [K10119]
  AFR_14785: Maltose or maltodextrin ABC transporter, permease protein MalG [K10119]
  AFR_22435: ABC transporter permease [K10119]
  AFR_19335: binding-protein-dependent transport systems inner membrane component [K10119]
  AFR_17995: carbohydrate ABC transporter membrane protein [K10119]
  AFR_15300: ABC transporter permease [K10119]
  AFR_14360: binding-protein-dependent transport systems inner membrane component [K10119]
  AFR_02865: sugar ABC transporter solute-binding protein [K10227]
  AFR_25410: extracellular solute-binding protein family 1 protein [K10227]
  AFR_02870: ABC transporter permease [K10228]
  AFR_25405: binding-protein-dependent transport systems inner membrane component [K10228]
  AFR_02875: sugar ABC transporter permease [K10229]
  AFR_25400: binding-protein-dependent transport systems inner membrane component [K10229]
  AFR_23965: putative ABC transporter substrate-binding protein [K10232]
  AFR_23970: ABC transporter permease [K10233]
  AFR_23975: binding-protein-dependent transport systems inner membrane component [K10234]
  AFR_17610: family 1 extracellular solute-binding protein [K17318]
  AFR_17615: binding-protein-dependent transport systems inner membrane component [K17319]
  AFR_17620: binding-protein-dependent transport systems inner membrane component [K17320]
  AFR_11395: family 1 extracellular solute-binding protein [K10236]
  AFR_11400: binding-protein-dependent transport system inner membrane protein [K10237]
  AFR_11405: binding-protein-dependent transport system inner membrane protein [K10238]
  AFR_11200: yurO-like ABC transporter extracellular-binding protein [K10200]
  AFR_34710: putative ABC transporter substrate-binding protein [K10200]
  AFR_11205: putative ABC transporter permease protein yurN [K10201]
  AFR_34705: ABC transporter permease [K10201]
  AFR_11210: ABC transporter permease [K10202]
  AFR_34700: ABC transporter permease [K10202]
  AFR_36925: cellobiose ABC transporter solute-binding protein [K10240]
  AFR_31140: family 1 extracellular solute-binding protein [K10240]
  AFR_36920: cellobiose ABC transporter permease [K10241]
  AFR_36915: cellobiose ABC transporter permease [K10242]
  AFR_11185: putative ABC transporter substrate-binding protein [K17329]
  AFR_30875: putative sugar ABC transporter substrate-binding protein [K17329]
  AFR_11190: ABC transporter permease [K17330]
  AFR_30870: putative sugar ABC transporter permease [K17330]
  AFR_11195: putative ABC transporter permease [K17331]
  AFR_30865: putative sugar ABC transporter permease [K17331]
  AFR_27630: Multiple sugar-binding periplasmic receptor chvE [K10546]
  AFR_25535: putative ABC transporter substrate-binding protein [K10546]
  AFR_27635: putative multiple sugar transport system permease [K10547]
  AFR_25525: putative multiple sugar transport system permease [K10547]
  AFR_27640: L-arabinose transport ATP-binding protein araG [K10548; EC 7.5.2.-]
  AFR_25530: L-arabinose transport ATP-binding protein araG [K10548; EC 7.5.2.-]
  AFR_39590: putative membrane lipoprotein [K07335]
  AFR_39580: putative sugar ABC transporter permease [K23535]
  AFR_39575: putative sugar ABC transporter permease [K23536]
  AFR_39585: ABC transporter [K23537]
  AFR_08215: putative ABC transporter substrate-binding protein [K10439]
  AFR_13065: hypothetical protein [K10439]
  AFR_33865: twin-arginine translocation pathway signal protein [K10439]
  AFR_08210: ABC transporter permease [K10440]
  AFR_13070: inner-membrane translocator [K10440]
  AFR_33870: monosaccharide-transporting ATPase [K10440]
  AFR_08205: putative ABC transporter ATP-binding protein [K10441; EC 7.5.2.7]
  AFR_13075: ABC transporter [K10441; EC 7.5.2.7]
  AFR_18940: HTH-type transcriptional repressor purR [K23508]
  AFR_02455: HTH-type transcriptional repressor purR [K23508]
  AFR_18955: inner membrane ABC transporter permease protein YjfF [K23509]
  AFR_02440: ribose transport system permease [K23509]
  AFR_02435: ribose transport system permease [K23509]
  AFR_18950: ABC transporter permease [K23509]
  AFR_02445: ribose transport system ATP-binding protein [K10820; EC 7.5.2.9]
  AFR_18945: simple sugar transport system ATP-binding protein [K10820; EC 7.5.2.9]
  AFR_37185: putative ABC transporter substrate-binding protein [K10543]
  AFR_04900: putative ABC transporter substrate-binding protein [K10543]
  AFR_16215: putative ABC transporter substrate-binding protein [K10543]
  AFR_24165: putative ABC transporter substrate-binding protein [K10543]
  AFR_25460: solute-binding protein [K10543]
  AFR_04890: ABC transporter permease [K10544]
  AFR_16225: ABC transporter permease [K10544]
  AFR_25470: inner-membrane translocator [K10544]
  AFR_04895: putative ABC transporter ATP-binding protein [K10545; EC 7.5.2.10]
  AFR_16220: putative ABC transporter ATP-binding protein [K10545; EC 7.5.2.10]
  AFR_25465: ABC transporter [K10545; EC 7.5.2.10]
  AFR_03215: fructose transport system substrate-binding protein [K10552]
  AFR_17150: periplasmic binding protein/LacI transcriptional regulator [K10552]
  AFR_03220: ABC transporter permease [K10553]
  AFR_17155: sugar ABC transporter permease [K10553]
  AFR_03225: putative ABC transporter ATP-binding protein [K10554]
  AFR_17160: ABC transporter [K10554]
  AFR_03250: rhamnose ABC transporter periplasmic rhamnose-binding protein [K10559]
  AFR_03260: sugar ABC transporter permease [K10560]
  AFR_03255: inner-membrane translocator [K10561]
  AFR_03265: sugar ABC transporter ATPase [K10562; EC 7.5.2.-]
  AFR_40765: putative phosphate ABC transporter substrate-binding protein [K02040]
  AFR_18060: putative phosphate ABC transporter substrate-binding protein [K02040]
  AFR_40770: phosphate ABC transporter permease [K02037]
  AFR_40775: phosphate ABC transporter permease [K02038]
  AFR_40780: phosphate transporter ATP-binding protein [K02036; EC 7.3.2.1]
  AFR_35610: putative glutamate ABC transporter substrate-binding protein [K10005]
  AFR_35615: putative glutamate ABC transporter permease [K10006]
  AFR_35620: putative glutamate ABC transporter permease [K10007]
  AFR_35605: putative glutamate ABC transporter ATP-binding protein [K10008; EC 7.4.2.1]
  AFR_10390: Leu/Ile/Val-binding protein [K01999]
  AFR_04755: extracellular ligand-binding receptor [K01999]
  AFR_20400: Leu/Ile/Val-binding protein [K01999]
  AFR_18310: putative branched-chain amino acid ABC transporter substrate-binding protein [K01999]
  AFR_38880: putative ABC transporter substrate-binding protein [K01999]
  AFR_10395: MglC-like galactoside transport system permease protein [K01997]
  AFR_38870: putative branched-chain amino acid ABC transporter permease [K01997]
  AFR_18315: putative branched-chain amino acid ABC transporter permease [K01997]
  AFR_38875: putative branched-chain amino acid ABC transporter permease [K01998]
  AFR_10400: High-affinity branched-chain amino acid transport system permease protein livM [K01998]
  AFR_18320: putative branched-chain amino acid ABC transporter permease [K01998]
  AFR_10405: spermidine/putrescine import ATP-binding protein potA [K01995]
  AFR_38860: putative ABC transporter ATP-binding protein [K01995]
  AFR_18325: putative ABC transporter ATP-binding protein [K01995]
  AFR_38865: putative ABC transporter ATP-binding protein [K01996]
  AFR_10410: phosphate import ATP-binding protein pstB [K01996]
  AFR_18330: putative ABC transporter ATP-binding protein [K01996]
  AFR_20435: putative ABC transporter substrate-binding protein [K02073]
  AFR_20430: ABC transporter permease [K02072]
  AFR_20425: putative ABC transporter ATP-binding protein [K02071]
  AFR_30995: urea ABC transporter, urea binding protein [K11959]
  AFR_30990: urea ABC transporter permease UrtB [K11960]
  AFR_30985: urea ABC transporter permease UrtC [K11961]
  AFR_30980: urea ABC transporter ATP-binding protein UrtD [K11962]
  AFR_30975: urea ABC transporter ATP-binding protein UrtE [K11963]
  AFR_05030: putative ABC transporter substrate-binding protein [K15580]
  AFR_05035: ABC transporter permease [K15581]
  AFR_05040: ABC transporter permease [K15582]
  AFR_05045: Dipeptide transport ATP-binding protein dppD [K15583]
  AFR_05050: putative ABC transporter ATP-binding protein [K10823]
  AFR_23615: periplasmic binding protein [K25286]
  AFR_07890: periplasmic iron-transport lipoprotein [K25286]
  AFR_32290: periplasmic binding protein [K25286]
  AFR_07855: ABC transporter permease [K23186]
  AFR_23620: ABC-type Fe3+-siderophore transport system, permease component [K23186]
  AFR_32285: ABC transporter permease [K23186]
  AFR_07860: ABC transporter permease [K23187]
  AFR_23625: ABC-type enterobactin transport system, permease component [K23187]
  AFR_32280: ABC transporter permease [K23187]
  AFR_07865: ABC transporter ATP-binding protein [K23188; EC 7.2.2.17, 7.2.2.-]
  AFR_23630: ABC transporter [K23188; EC 7.2.2.17, 7.2.2.-]
  AFR_32275: ABC-type cobalamin/Fe3+-siderophore transport system ATPase component [K23188; EC 7.2.2.17, 7.2.2.-]
  AFR_16650: periplasmic binding protein [K23227]
  AFR_16655: iron-hydroxamate transporter permease subunit [K23228]
  AFR_16645: cobalamin/Fe3+-siderophore ABC transporter ATPase [K10829; EC 7.2.2.16]
  AFR_08090: putative ABC transporter substrate-binding protein [K09815]
  AFR_08080: Chelated iron transport system membrane protein yfeD [K09816]
  AFR_08085: zinc transport system ATP-binding protein [K09817; EC 7.2.2.20]
  AFR_19535: hypothetical protein [K02009]
  AFR_19540: Protein cbiM [K02007]
  AFR_19530: cobalt ABC transporter permease [K02008]
  AFR_19525: phosphate import ATP-binding protein pstB [K02006]
  AFR_08040: putative cobalt transport protein [K16785]
  AFR_02290: ABC transporter permease [K09692]
  AFR_02285: putative ABC transporter ATP-binding protein [K09693; EC 7.5.2.4]
  AFR_08185: Nodulation protein J [K09694]
  AFR_08190: ABC transporter permease [K09694]
  AFR_08180: putative ABC transporter ATP-binding protein [K09695]
  AFR_03045: ABC-2 type transporter [K18233]
  AFR_03050: daunorubicin resistance ABC transporter ATPase subunit [K18232]
  AFR_11425: hypothetical protein [K09811]
  AFR_05850: cell division protein FtsX [K09811]
  AFR_05845: putative cell division ATP-binding protein FtsE [K09812]
  AFR_33440: Lipid A export ATP-binding/permease protein msbA [K18887]
  AFR_33445: putative ABC transporter ATPase and permease protein [K18888]
  AFR_20135: Multidrug resistance protein 2 [K16014]
